Organism: Streptomyces jeddahensis. Proteins placed by automatic annotation (unreviewed entries).

Sub-pathway: GMP from XMP (L-Gln route)
Step 1 of 1: GMP synthase (glutamine-hydrolyzing) (EC 6.3.5.2). Genes: guaA (STSP_03210, A0A177HZM9)
  XMP + L-glutamine + ATP + H2O = GMP + L-glutamate + AMP + diphosphate + 2 H(+) [RHEA:11680]

Pathway: GMP biosynthesis (purine metabolism) in Streptomyces jeddahensis.
